# Zpz_sc00200.1.g00440.1.sm.mkhc targets (part 1 of 2)

Organism: Zoysia pacifica
Source: PlantRegMap

Genes with the motif in their promoter (908):
Zpz_sc00069.1.g00080.1.es.mkhc, Zpz_sc00745.1.g00280.1.am.mk, Zpz_sc02882.1.g00040.1.am.mk, Zpz_sc00022.1.g00150.1.sm.mk, Zpz_sc00234.1.g00440.1.sm.mk, Zpz_sc01143.1.g00070.1.sm.mk, Zpz_sc00760.1.g00190.1.es.mkhc, Zpz_sc00074.1.g00360.1.am.mk, Zpz_sc00120.1.g00280.1.sm.mk, Zpz_sc00555.1.g00020.1.am.mk, Zpz_sc00238.1.g00530.1.am.mk, Zpz_sc00418.1.g00410.1.sm.mkhc, Zpz_sc01720.1.g00040.1.sm.mk, Zpz_sc00288.1.g00350.1.sm.mk, Zpz_sc00009.1.g00030.1.am.mk, Zpz_sc02181.1.g00010.1.sm.mk, Zpz_sc04849.1.g00010.1.sm.mkhc, Zpz_sc00549.1.g00150.1.sm.mk, Zpz_sc00392.1.g00050.1.am.mk, Zpz_sc00635.1.g00010.1.sm.mkhc, Zpz_sc01500.1.g00050.1.sm.mkhc, Zpz_sc02613.1.g00030.1.am.mkhc, Zpz_sc00031.1.g00140.1.am.mkhc, Zpz_sc04352.1.g00010.1.sm.mkhc, Zpz_sc01329.1.g00140.1.sm.mk,
Zpz_sc00644.1.g00340.1.am.mkhc, Zpz_sc01715.1.g00030.1.sm.mkhc, Zpz_sc01690.1.g00020.1.sm.mk, Zpz_sc00176.1.g00050.1.sm.mkhc, Zpz_sc00301.1.g00160.1.am.mk, Zpz_sc01445.1.g00010.1.sm.mk, Zpz_sc00601.1.g00100.1.am.mk, Zpz_sc01001.1.g00070.1.am.mk, Zpz_sc01272.1.g00130.1.sm.mkhc, Zpz_sc00370.1.g00340.1.am.mk, Zpz_sc00486.1.g00060.1.sm.mk, Zpz_sc01719.1.g00080.1.sm.mkhc, Zpz_sc00557.1.g00280.1.sm.mk, Zpz_sc00110.1.g00350.1.am.mk, Zpz_sc03048.1.g00010.1.sm.mk, Zpz_sc02073.1.g00080.1.sm.mkhc, Zpz_sc01919.1.g00020.1.sm.mk, Zpz_sc02328.1.g00080.1.am.mk, Zpz_sc01701.1.g00010.1.sm.mkhc, Zpz_sc00013.1.g00240.1.am.mk, Zpz_sc00911.1.g00120.1.am.mkhc, Zpz_sc01217.1.g00070.1.am.mk, Zpz_sc03054.1.g00070.1.am.mk, Zpz_sc00881.1.g00010.1.am.mk, Zpz_sc00796.1.g00020.1.sm.mk,
Zpz_sc00485.1.g00050.1.sm.mkhc, Zpz_sc01539.1.g00160.1.sm.mkhc, Zpz_sc02509.1.g00060.1.sm.mk, Zpz_sc00168.1.g00340.1.sm.mkhc, Zpz_sc00360.1.g00010.1.am.mk, Zpz_sc02388.1.g00070.1.sm.mkhc, Zpz_sc00529.1.g00250.1.am.mk, Zpz_sc00164.1.g00510.1.am.mk, Zpz_sc04046.1.g00060.1.am.mk, Zpz_sc02717.1.g00120.1.sm.mkhc, Zpz_sc01397.1.g00210.1.am.mk, Zpz_sc01547.1.g00050.1.sm.mk, Zpz_sc03131.1.g00010.1.am.mk, Zpz_sc00186.1.g00270.1.am.mk, Zpz_sc00631.1.g00050.1.am.mk, Zpz_sc01352.1.g00040.1.sm.mk, Zpz_sc00617.1.g00050.1.am.mk, Zpz_sc03581.1.g00010.1.sm.mk, Zpz_sc00366.1.g00060.1.sm.mkhc, Zpz_sc03370.1.g00030.1.am.mk, Zpz_sc00630.1.g00040.1.am.mk, Zpz_sc00268.1.g00360.1.sm.mkhc, Zpz_sc00168.1.g00520.1.sm.mkhc, Zpz_sc00092.1.g00190.1.am.mk, Zpz_sc07621.1.g00010.1.am.mk,
Zpz_sc01636.1.g00090.1.am.mkhc, Zpz_sc00666.1.g00020.1.sm.mk, Zpz_sc01402.1.g00120.1.sm.mkhc, Zpz_sc00526.1.g00260.1.am.mk, Zpz_sc00052.1.g00230.1.sm.mk, Zpz_sc01976.1.g00030.1.am.mkhc, Zpz_sc01515.1.g00110.1.sm.mk, Zpz_sc00058.1.g00780.1.sm.mkhc, Zpz_sc01673.1.g00090.1.am.mk, Zpz_sc00802.1.g00080.1.am.mk, Zpz_sc00087.1.g00250.1.es.mkhc, Zpz_sc00514.1.g00110.1.sm.mk, Zpz_sc00169.1.g00260.1.sm.mkhc, Zpz_sc00245.1.g00330.1.am.mk, Zpz_sc03166.1.g00010.1.am.mk, Zpz_sc00798.1.g00130.1.sm.mk, Zpz_sc02580.1.g00090.1.am.mk, Zpz_sc02808.1.g00020.1.sm.mkhc, Zpz_sc04817.1.g00010.1.am.mk, Zpz_sc00628.1.g00220.1.sm.mkhc, Zpz_sc00119.1.g00560.1.am.mk, Zpz_sc01969.1.g00080.1.am.mk, Zpz_sc00001.1.g01440.1.am.mk, Zpz_sc00016.1.g00200.1.sm.mkhc, Zpz_sc01687.1.g00010.1.sm.mkhc,
Zpz_sc00311.1.g00250.1.am.mk, Zpz_sc04008.1.g00060.1.sm.mkhc, Zpz_sc03008.1.g00040.1.sm.mk, Zpz_sc01726.1.g00010.1.am.mk, Zpz_sc02459.1.g00020.1.am.mk, Zpz_sc01242.1.g00020.1.sm.mk, Zpz_sc00271.1.g00060.1.sm.mk, Zpz_sc00644.1.g00330.1.sm.mk, Zpz_sc00036.1.g00910.1.am.mk, Zpz_sc00628.1.g00060.1.am.mk, Zpz_sc00869.1.g00140.1.am.mkhc, Zpz_sc00628.1.g00050.1.am.mk, Zpz_sc00234.1.g00010.1.am.mk, Zpz_sc03927.1.g00050.1.am.mk, Zpz_sc00312.1.g00010.1.am.mk, Zpz_sc00399.1.g00290.1.am.mk, Zpz_sc00121.1.g00260.1.sm.mk, Zpz_sc04093.1.g00020.1.am.mk, Zpz_sc04624.1.g00040.1.am.mk, Zpz_sc02307.1.g00180.1.sm.mk, Zpz_sc00328.1.g00170.1.am.mk, Zpz_sc00155.1.g00170.1.sm.mkhc, Zpz_sc00406.1.g00200.1.am.mk, Zpz_sc00209.1.g00460.1.am.mk, Zpz_sc01760.1.g00130.1.sm.mkhc,
Zpz_sc00448.1.g00270.1.sm.mkhc, Zpz_sc03037.1.g00030.1.sm.mk, Zpz_sc03272.1.g00030.1.am.mk, Zpz_sc02054.1.g00060.1.am.mk, Zpz_sc00239.1.g00240.1.am.mk, Zpz_sc01260.1.g00060.1.sm.mkhc, Zpz_sc00013.1.g00250.1.am.mk, Zpz_sc01870.1.g00010.1.am.mkhc, Zpz_sc00011.1.g00290.1.sm.mkhc, Zpz_sc01008.1.g00080.1.sm.mkhc, Zpz_sc02243.1.g00060.1.sm.mkhc, Zpz_sc02680.1.g00110.1.am.mk, Zpz_sc00006.1.g00110.1.am.mk, Zpz_sc00062.1.g00170.1.sm.mkhc, Zpz_sc00013.1.g00570.1.am.mk, Zpz_sc01971.1.g00050.1.am.mk, Zpz_sc03026.1.g00010.1.am.mk, Zpz_sc02775.1.g00100.1.am.mkhc, Zpz_sc01690.1.g00080.1.am.mk, Zpz_sc00840.1.g00060.1.am.mk, Zpz_sc02994.1.g00020.1.am.mk, Zpz_sc00652.1.g00150.1.sm.mkhc, Zpz_sc01700.1.g00110.1.sm.mk, Zpz_sc00900.1.g00260.1.sm.mkhc, Zpz_sc00137.1.g00210.1.sm.mkhc,
Zpz_sc00535.1.g00090.1.am.mkhc, Zpz_sc00121.1.g00370.1.am.mk, Zpz_sc01190.1.g00170.1.sm.mk, Zpz_sc04127.1.g00070.1.am.mk, Zpz_sc02037.1.g00050.1.am.mk, Zpz_sc00672.1.g00080.1.am.mk, Zpz_sc01089.1.g00190.1.sm.mk, Zpz_sc01212.1.g00080.1.am.mk, Zpz_sc03023.1.g00020.1.am.mkhc, Zpz_sc00010.1.g00330.1.am.mk, Zpz_sc00101.1.g00040.1.sm.mk, Zpz_sc02911.1.g00060.1.sm.mk, Zpz_sc01030.1.g00010.1.am.mk, Zpz_sc01095.1.g00060.1.sm.mkhc, Zpz_sc00628.1.g00230.1.am.mk, Zpz_sc01516.1.g00140.1.am.mkhc, Zpz_sc01311.1.g00080.1.sm.mkhc, Zpz_sc00862.1.g00010.1.am.mk, Zpz_sc02271.1.g00080.1.am.mk, Zpz_sc00613.1.g00080.1.sm.mk, Zpz_sc02979.1.g00060.1.sm.mk, Zpz_sc02649.1.g00030.1.sm.mkhc, Zpz_sc00239.1.g00290.1.am.mk, Zpz_sc00373.1.g00090.1.am.mk, Zpz_sc02424.1.g00040.1.am.mk,
Zpz_sc00034.1.g00610.1.am.mk, Zpz_sc03025.1.g00060.1.am.mk, Zpz_sc03501.1.g00020.1.am.mk, Zpz_sc00835.1.g00110.1.am.mk, Zpz_sc05448.1.g00020.1.am.mk, Zpz_sc02712.1.g00020.1.sm.mkhc, Zpz_sc01015.1.g00120.1.sm.mk, Zpz_sc03595.1.g00020.1.am.mk, Zpz_sc00075.1.g00120.1.am.mk, Zpz_sc00151.1.g00370.1.am.mk, Zpz_sc00298.1.g00070.1.sm.mk, Zpz_sc01507.1.g00090.1.sm.mkhc, Zpz_sc00879.1.g00160.1.am.mk, Zpz_sc01098.1.g00160.1.sm.mk, Zpz_sc00200.1.g00210.1.sm.mk, Zpz_sc00001.1.g00650.1.sm.mkhc, Zpz_sc02508.1.g00010.1.am.mk, Zpz_sc02677.1.g00020.1.am.mk, Zpz_sc02717.1.g00040.1.am.mk, Zpz_sc00023.1.g00130.1.am.mkhc, Zpz_sc00921.1.g00070.1.sm.mkhc, Zpz_sc01568.1.g00110.1.sm.mk, Zpz_sc01167.1.g00150.1.am.mk, Zpz_sc02469.1.g00030.1.sm.mk, Zpz_sc01443.1.g00090.1.am.mk,
Zpz_sc03882.1.g00040.1.am.mk, Zpz_sc00246.1.g00100.1.am.mk, Zpz_sc02271.1.g00060.1.am.mk, Zpz_sc00540.1.g00030.1.am.mk, Zpz_sc00017.1.g00640.1.sm.mkhc, Zpz_sc00891.1.g00040.1.sm.mkhc, Zpz_sc01819.1.g00060.1.am.mk, Zpz_sc01201.1.g00020.1.sm.mk, Zpz_sc00021.1.g00580.1.am.mk, Zpz_sc00420.1.g00130.1.am.mk, Zpz_sc00659.1.g00270.1.sm.mk, Zpz_sc00339.1.g00200.1.sm.mk, Zpz_sc02154.1.g00050.1.am.mk, Zpz_sc00014.1.g00140.1.am.mk, Zpz_sc00344.1.g00330.1.sm.mkhc, Zpz_sc00216.1.g00080.1.am.mk, Zpz_sc00982.1.g00080.1.sm.mk, Zpz_sc02268.1.g00050.1.am.mk, Zpz_sc01405.1.g00160.1.sm.mk, Zpz_sc00900.1.g00250.1.sm.mkhc, Zpz_sc04321.1.g00010.1.sm.mkhc, Zpz_sc03816.1.g00030.1.am.mk, Zpz_sc00657.1.g00030.1.sm.mk, Zpz_sc02012.1.g00060.1.sm.mk, Zpz_sc00563.1.g00330.1.es.mkhc,
Zpz_sc01020.1.g00100.1.sm.mkhc, Zpz_sc01534.1.g00060.1.am.mk, Zpz_sc02146.1.g00030.1.sm.mkhc, Zpz_sc03273.1.g00010.1.am.mk, Zpz_sc00210.1.g00260.1.am.mkhc, Zpz_sc00148.1.g00520.1.sm.mkhc, Zpz_sc00836.1.g00110.1.sm.mk, Zpz_sc00539.1.g00110.1.am.mk, Zpz_sc00773.1.g00080.1.am.mk, Zpz_sc00181.1.g00110.1.sm.mkhc, Zpz_sc00322.1.g00610.1.sm.mk, Zpz_sc00403.1.g00370.1.am.mk, Zpz_sc03882.1.g00030.1.sm.mkhc, Zpz_sc01158.1.g00100.1.am.mk, Zpz_sc00764.1.g00210.1.sm.mkhc, Zpz_sc02072.1.g00080.1.sm.mkhc, Zpz_sc01333.1.g00100.1.sm.mk, Zpz_sc01202.1.g00200.1.sm.mk, Zpz_sc04311.1.g00040.1.am.mk, Zpz_sc00092.1.g00200.1.sm.mk, Zpz_sc02602.1.g00020.1.am.mk, Zpz_sc00361.1.g00060.1.sm.mk, Zpz_sc00826.1.g00040.1.am.mk, Zpz_sc06457.1.g00010.1.am.mk, Zpz_sc00002.1.g01380.1.am.mk,
Zpz_sc02606.1.g00060.1.sm.mkhc, Zpz_sc00839.1.g00090.1.sm.mk, Zpz_sc00405.1.g00100.1.sm.mkhc, Zpz_sc01936.1.g00010.1.am.mk, Zpz_sc02997.1.g00100.1.sm.mk, Zpz_sc01090.1.g00120.1.am.mkhc, Zpz_sc03121.1.g00010.1.am.mk, Zpz_sc02200.1.g00010.1.am.mk, Zpz_sc00454.1.g00020.1.am.mk, Zpz_sc01783.1.g00060.1.am.mk, Zpz_sc00058.1.g00700.1.sm.mkhc, Zpz_sc00993.1.g00040.1.sm.mkhc, Zpz_sc00213.1.g00020.1.am.mk, Zpz_sc00765.1.g00200.1.sm.mkhc, Zpz_sc00126.1.g00260.1.sm.mk, Zpz_sc00096.1.g00340.1.sm.mk, Zpz_sc05037.1.g00010.1.am.mk, Zpz_sc00007.1.g00510.1.am.mkhc, Zpz_sc02782.1.g00010.1.am.mk, Zpz_sc00228.1.g00060.1.am.mk, Zpz_sc00192.1.g00110.1.sm.mkhc, Zpz_sc05076.1.g00020.1.sm.mk, Zpz_sc02904.1.g00080.1.sm.mk, Zpz_sc02392.1.g00020.1.sm.mk, Zpz_sc01726.1.g00030.1.am.mk,
Zpz_sc00175.1.g00370.1.sm.mk, Zpz_sc01235.1.g00240.1.am.mk, Zpz_sc01256.1.g00120.1.am.mkhc, Zpz_sc01536.1.g00220.1.am.mk, Zpz_sc00496.1.g00070.1.sm.mkhc, Zpz_sc00032.1.g00270.1.sm.mk, Zpz_sc00892.1.g00090.1.sm.mkhc, Zpz_sc02489.1.g00030.1.am.mk, Zpz_sc00525.1.g00040.1.am.mk, Zpz_sc00234.1.g00590.1.am.mk, Zpz_sc00262.1.g00100.1.am.mk, Zpz_sc02609.1.g00060.1.sm.mkhc, Zpz_sc01528.1.g00110.1.am.mk, Zpz_sc00412.1.g00080.1.sm.mkhc, Zpz_sc01719.1.g00010.1.am.mk, Zpz_sc01305.1.g00070.1.am.mkhc, Zpz_sc00613.1.g00010.1.am.mk, Zpz_sc00251.1.g00010.1.am.mk, Zpz_sc01192.1.g00080.1.am.mk, Zpz_sc01309.1.g00060.1.sm.mkhc, Zpz_sc02183.1.g00080.1.am.mk, Zpz_sc01060.1.g00030.1.sm.mkhc, Zpz_sc01098.1.g00190.1.am.mk, Zpz_sc04946.1.g00020.1.am.mk, Zpz_sc05873.1.g00020.1.sm.mk,
Zpz_sc00854.1.g00080.1.am.mkhc, Zpz_sc05386.1.g00030.1.am.mk, Zpz_sc01552.1.g00130.1.sm.mk, Zpz_sc01074.1.g00220.1.sm.mk, Zpz_sc02690.1.g00040.1.sm.mk, Zpz_sc00409.1.g00020.1.sm.mkhc, Zpz_sc00593.1.g00020.1.sm.mk, Zpz_sc01857.1.g00020.1.am.mk, Zpz_sc01572.1.g00140.1.sm.mk, Zpz_sc02174.1.g00090.1.am.mk, Zpz_sc04764.1.g00020.1.sm.mkhc, Zpz_sc00409.1.g00040.1.sm.mk, Zpz_sc01226.1.g00020.1.am.mk, Zpz_sc00928.1.g00220.1.am.mk, Zpz_sc02600.1.g00110.1.am.mk, Zpz_sc01724.1.g00060.1.am.mk, Zpz_sc07564.1.g00010.1.am.mk, Zpz_sc00294.1.g00180.1.sm.mkhc, Zpz_sc02600.1.g00020.1.am.mk, Zpz_sc01949.1.g00090.1.sm.mk, Zpz_sc02688.1.g00110.1.am.mk, Zpz_sc00841.1.g00170.1.sm.mkhc, Zpz_sc02689.1.g00040.1.am.mk, Zpz_sc00181.1.g00610.1.sm.mk, Zpz_sc00739.1.g00090.1.sm.mk,
Zpz_sc00011.1.g00250.1.am.mk, Zpz_sc01282.1.g00180.1.sm.mk, Zpz_sc04752.1.g00020.1.am.mkhc, Zpz_sc03815.1.g00010.1.am.mk, Zpz_sc01559.1.g00080.1.am.mk, Zpz_sc00890.1.g00210.1.sm.mk, Zpz_sc01003.1.g00090.1.sm.mk, Zpz_sc03578.1.g00050.1.am.mk, Zpz_sc03066.1.g00030.1.am.mkhc, Zpz_sc00232.1.g00290.1.sm.mkhc, Zpz_sc01122.1.g00100.1.am.mk, Zpz_sc00596.1.g00160.1.am.mk, Zpz_sc02024.1.g00010.1.am.mk, Zpz_sc00852.1.g00030.1.am.mk, Zpz_sc01912.1.g00100.1.am.mk, Zpz_sc00687.1.g00330.1.sm.mkhc, Zpz_sc00011.1.g00550.1.am.mk, Zpz_sc02264.1.g00040.1.sm.mkhc, Zpz_sc03105.1.g00040.1.am.mk, Zpz_sc00995.1.g00220.1.sm.mk, Zpz_sc00086.1.g00470.1.am.mk, Zpz_sc00001.1.g01670.1.es.mkhc, Zpz_sc00583.1.g00030.1.sm.mk, Zpz_sc01248.1.g00180.1.sm.mkhc, Zpz_sc00124.1.g00230.1.sm.mkhc,
Zpz_sc00049.1.g00330.1.am.mk, Zpz_sc00033.1.g00150.1.am.mk, Zpz_sc00901.1.g00150.1.am.mk, Zpz_sc00316.1.g00360.1.am.mkhc, Zpz_sc06243.1.g00010.1.am.mk, Zpz_sc00619.1.g00030.1.sm.mkhc, Zpz_sc03486.1.g00050.1.sm.mkhc, Zpz_sc00141.1.g00160.1.am.mk, Zpz_sc00743.1.g00070.1.am.mk, Zpz_sc00103.1.g00040.1.am.mkhc, Zpz_sc00261.1.g00380.1.sm.mkhc, Zpz_sc00062.1.g00260.1.am.mk, Zpz_sc01211.1.g00210.1.sm.mk, Zpz_sc00021.1.g00010.1.sm.mk, Zpz_sc01201.1.g00010.1.sm.mkhc, Zpz_sc03767.1.g00030.1.sm.mk, Zpz_sc00001.1.g02550.1.sm.mkhc, Zpz_sc01585.1.g00010.1.am.mk, Zpz_sc00732.1.g00060.1.am.mk, Zpz_sc00548.1.g00060.1.sm.mkhc, Zpz_sc02769.1.g00090.1.sm.mk, Zpz_sc00389.1.g00270.1.am.mk, Zpz_sc02007.1.g00050.1.sm.mkhc, Zpz_sc00052.1.g00330.1.am.mk, Zpz_sc03887.1.g00020.1.am.mk,
Zpz_sc01877.1.g00030.1.sm.mkhc, Zpz_sc01421.1.g00040.1.sm.mk, Zpz_sc02633.1.g00100.1.sm.mkhc, Zpz_sc04278.1.g00050.1.sm.mk, Zpz_sc01603.1.g00100.1.am.mk, Zpz_sc01968.1.g00030.1.am.mk, Zpz_sc00368.1.g00350.1.am.mkhc, Zpz_sc08548.1.g00020.1.sm.mk, Zpz_sc00376.1.g00090.1.sm.mk, Zpz_sc02447.1.g00030.1.sm.mk, Zpz_sc01280.1.g00060.1.sm.mk, Zpz_sc05437.1.g00010.1.am.mk, Zpz_sc02430.1.g00020.1.sm.mkhc, Zpz_sc00554.1.g00140.1.am.mk, Zpz_sc00315.1.g00280.1.am.mk, Zpz_sc00451.1.g00140.1.am.mk, Zpz_sc00438.1.g00040.1.am.mkhc, Zpz_sc04225.1.g00030.1.am.mk, Zpz_sc01860.1.g00140.1.am.mk, Zpz_sc01372.1.g00050.1.sm.mkhc, Zpz_sc00425.1.g00290.1.sm.mkhc, Zpz_sc06761.1.g00020.1.am.mk, Zpz_sc00414.1.g00110.1.am.mk, Zpz_sc00150.1.g00080.1.am.mk, Zpz_sc01482.1.g00080.1.sm.mkhc,
Zpz_sc01375.1.g00060.1.sm.mkhc, Zpz_sc01925.1.g00090.1.am.mk, Zpz_sc03264.1.g00030.1.sm.mk, Zpz_sc03053.1.g00010.1.am.mk, Zpz_sc03027.1.g00020.1.sm.mk, Zpz_sc02389.1.g00030.1.am.mk, Zpz_sc04237.1.g00010.1.sm.mk, Zpz_sc00818.1.g00110.1.sm.mkhc, Zpz_sc00964.1.g00150.1.am.mk, Zpz_sc00179.1.g00260.1.am.mk, Zpz_sc04383.1.g00010.1.sm.mk, Zpz_sc00323.1.g00040.1.am.mk, Zpz_sc00004.1.g00200.1.am.mk, Zpz_sc00094.1.g00100.1.am.mk, Zpz_sc00509.1.g00340.1.am.mk, Zpz_sc00293.1.g00050.1.sm.mk, Zpz_sc00598.1.g00120.1.sm.mk, Zpz_sc00467.1.g00040.1.sm.mk, Zpz_sc00960.1.g00020.1.am.mk, Zpz_sc00134.1.g00640.1.sm.mkhc, Zpz_sc00063.1.g00470.1.sm.mkhc, Zpz_sc04512.1.g00050.1.am.mk, Zpz_sc02770.1.g00020.1.am.mk, Zpz_sc01577.1.g00030.1.am.mk, Zpz_sc00653.1.g00030.1.sm.mkhc,
Zpz_sc00412.1.g00340.1.sm.mkhc, Zpz_sc05378.1.g00010.1.am.mk, Zpz_sc02299.1.g00050.1.sm.mk, Zpz_sc00810.1.g00120.1.am.mk, Zpz_sc00036.1.g00930.1.sm.mk, Zpz_sc01112.1.g00030.1.am.mk, Zpz_sc01198.1.g00160.1.am.mk, Zpz_sc00142.1.g00590.1.am.mk, Zpz_sc00527.1.g00320.1.sm.mk, Zpz_sc02842.1.g00020.1.am.mkhc, Zpz_sc01069.1.g00120.1.sm.mk, Zpz_sc00318.1.g00080.1.sm.mkhc, Zpz_sc00937.1.g00130.1.am.mk, Zpz_sc02730.1.g00090.1.am.mk, Zpz_sc00620.1.g00030.1.am.mk, Zpz_sc00268.1.g00350.1.am.mk, Zpz_sc00165.1.g00550.1.sm.mk, Zpz_sc01237.1.g00120.1.am.mk, Zpz_sc02576.1.g00050.1.sm.mk, Zpz_sc00175.1.g00120.1.am.mk, Zpz_sc00810.1.g00110.1.sm.mk, Zpz_sc05715.1.g00010.1.am.mk, Zpz_sc00272.1.g00040.1.am.mk, Zpz_sc01168.1.g00200.1.sm.mkhc, Zpz_sc05112.1.g00040.1.am.mk,
Zpz_sc00645.1.g00140.1.am.mk, Zpz_sc03988.1.g00030.1.am.mk, Zpz_sc02556.1.g00050.1.sm.mkhc, Zpz_sc02317.1.g00130.1.sm.mk, Zpz_sc00036.1.g00920.1.am.mk, Zpz_sc00008.1.g00370.1.am.mk, Zpz_sc01898.1.g00010.1.am.mk, Zpz_sc02931.1.g00020.1.sm.mkhc, Zpz_sc02922.1.g00060.1.sm.mk, Zpz_sc03801.1.g00010.1.sm.mkhc, Zpz_sc06100.1.g00020.1.sm.mkhc, Zpz_sc00361.1.g00050.1.am.mk, Zpz_sc01572.1.g00180.1.am.mk, Zpz_sc02951.1.g00050.1.sm.mk, Zpz_sc01192.1.g00150.1.sm.mk, Zpz_sc01650.1.g00080.1.am.mk, Zpz_sc01047.1.g00010.1.sm.mkhc, Zpz_sc00189.1.g00230.1.sm.mk, Zpz_sc02668.1.g00020.1.es.mkhc, Zpz_sc04918.1.g00010.1.am.mk, Zpz_sc03082.1.g00020.1.am.mk, Zpz_sc00099.1.g00030.1.am.mk, Zpz_sc00546.1.g00180.1.sm.mkhc, Zpz_sc01795.1.g00100.1.am.mk, Zpz_sc00239.1.g00230.1.sm.mkhc
